L-alanine degradation via transaminase pathway in Penaeus vannamei

Class: Amino-acid degradation. Proteins placed by automatic annotation (unreviewed entries).

Sub-pathway: pyruvate from L-alanine
Step 1 of 1: alanine transaminase (EC 2.6.1.2). Genes: C7M84_010968 (A0A3R7M1Z6), C7M84_010970 (A0A423T2H2)
  L-alanine + 2-oxoglutarate = pyruvate + L-glutamate [RHEA:19453]
